L-tryptophan degradation via kynurenine pathway in Actinacidiphila yanglinensis

Class: Amino-acid degradation. Proteins placed by automatic annotation (unreviewed entries).

Sub-pathway: L-kynurenine from L-tryptophan
Step 1 of 2: tryptophan 2,3-dioxygenase (EC 1.13.11.11). Genes: kynA (SAMN05216223_13039, A0A1H6E9Q6)
  L-tryptophan + O2 = N-formyl-L-kynurenine [RHEA:24536]
